Organism: Sus scrofa

Inferred computationally, by protein orthology, from the curated human pathway; names of forms and residue numbers follow that pathway's proteins.

Steps (the source gives no order):

1. Oxidation of abacavir to abacavir 5'-carboxylate
2 NAD + abacavir → 2 H+ + xenobiotic + 2 NADH
Compartment: cytosol
Enzyme or catalyst: ADH1A:2Zn2+ dimer, alcohol dehydrogenase (NAD+) activity (EC 1.1.1.1)
Where:
  abacavir = abacavir [Guide to Pharmacology:11152]
  xenobiotic = abacavir 5'-carboxylic acid
  ADH1A:2Zn2+ dimer = complex of 2 ADH1C, 4 Zn2+
PMID: 12399160
Follows, from another pathway: abacavir [extracellular] => abacavir [cytosol]

2. Conversion of carbovir to carbovir monophosphate
IMP + carbovir → xenobiotic + Ino
Compartment: cytosol
Enzyme or catalyst: NT5C2 tetramer, nucleoside phosphotransferase activity (EC 2.7.1.77)
Where:
  carbovir = carbovir [PubChem Compound:135403630]
  Ino = inosine
  NT5C2 tetramer = complex of 4 NT5C2, 4 Mg2+
PMID: 2549385, 17405878, 1383219, 2848805

3. Deamination of abacavir monophosphate to form carbovir monophosphate
xenobiotic + H2O → xenobiotic + xenobiotic
Compartment: cytosol
Enzyme or catalyst: MAPDA:Zn, N6-methyl-AMP deaminase activity
Where:
  MAPDA:Zn = complex of Zn2+, MAPDA
PMID: 21755941

Participating genes (3): ADH1C, MAPDA, NT5C2

Name of the pathway: Abacavir metabolism
Reactome R-SSC-2161541; GO: xenobiotic metabolic process (GO:0006805)

Parent pathway: Abacavir ADME

PMID: 18479171